Glycine biosynthesis in Massilia psychrophila

Class: Amino-acid biosynthesis. Proteins placed by automatic annotation (unreviewed entries).

Sub-pathway: glycine from L-serine
Step 1 of 1: glycine hydroxymethyltransferase (EC 2.1.2.1). Genes: glyA (CR103_19060, A0A2G8SWT2)
  (6R)-5,10-methylene-5,6,7,8-tetrahydrofolate + glycine + H2O = (6S)-5,6,7,8-tetrahydrofolate + L-serine [RHEA:15481]
